Organism: Homo sapiens
Modification: phosphorylation
Evidence: text mining, prediction, high-throughput screens or automatic expansion of pathway diagrams; not curated as such by hand; the effect may be indirect

Proteins and sites reported downstream:
GSK3B: Ser9 [Sparser; PMID 20016849, 24352480]

Upstream protein: F2RL3
Protein name: Proteinase-activated receptor 4